A KEGG organism pathway
Organism: Staphylococcus caprae (Prokaryotes > Bacteria > Bacilli > Staphylococcus)
The steps and any description are KEGG's general ones. This genome's genes are matched to them by orthology.

Reaction sequence 1
1) 5-(2-Hydroxyethyl)-4-methylthiazole => 4-Methyl-5-(2-phosphooxyethyl)thiazole. ATP + 5-(2-Hydroxyethyl)-4-methylthiazole <=> ADP + 4-Methyl-5-(2-phosphooxyethyl)thiazole (R04448, EC 2.7.1.50). Catalysed by hydroxyethylthiazole kinase: DWB96_04210.
2) New starting compound: 4-Amino-5-hydroxymethyl-2-methylpyrimidine => 4-Amino-2-methyl-5-(phosphooxymethyl)pyrimidine. ATP + 4-Amino-5-hydroxymethyl-2-methylpyrimidine <=> ADP + 4-Amino-2-methyl-5-(phosphooxymethyl)pyrimidine (R03471, EC 2.7.1.49). Catalysed by hydroxymethylpyrimidine/phosphomethylpyrimidine kinase: thiD (DWB96_04205).
3) 4-Amino-2-methyl-5-(phosphooxymethyl)pyrimidine => 4-Amino-5-hydroxymethyl-2-methylpyrimidine diphosphate. ATP + 4-Amino-2-methyl-5-(phosphooxymethyl)pyrimidine <=> ADP + 4-Amino-5-hydroxymethyl-2-methylpyrimidine diphosphate (R04509, EC 2.7.4.7). Catalysed by hydroxymethylpyrimidine/phosphomethylpyrimidine kinase: thiD.
4) 4-Amino-5-hydroxymethyl-2-methylpyrimidine diphosphate + 4-Methyl-5-(2-phosphooxyethyl)thiazole => Thiamin monophosphate. 4-Amino-5-hydroxymethyl-2-methylpyrimidine diphosphate + 4-Methyl-5-(2-phosphooxyethyl)thiazole <=> Diphosphate + Thiamin monophosphate (R03223, EC 2.5.1.3). Catalysed by thiamine-phosphate pyrophosphorylase: DWB96_04215.

Reaction sequence 2 (genes listed for only part of it)
1) Sulfur-carrier protein => Adenylyl-[sulfur-carrier protein]. Sulfur-carrier protein + ATP <=> Adenylyl-[sulfur-carrier protein] + Diphosphate (R07459, EC 2.7.7.73). Catalysed by sulfur carrier protein ThiS adenylyltransferase: DWB96_02280.
2) Adenylyl-[sulfur-carrier protein] => Thiocarboxy-[sulfur-carrier protein]. [Enzyme]-S-sulfanylcysteine + Adenylyl-[sulfur-carrier protein] + Reduced acceptor <=> AMP + Thiocarboxy-[sulfur-carrier protein] + [Enzyme]-cysteine + Acceptor (R07461, EC 2.8.1.4). Catalysed by tRNA uracil 4-sulfurtransferase: DWB96_05820.
3) New starting compound: Glycine => Iminoglycine. Glycine + Oxygen <=> Iminoglycine + Hydrogen peroxide (R07463, EC 1.4.3.19). Catalysed by glycine oxidase: thiO (DWB96_02295).
4) 1-Deoxy-D-xylulose 5-phosphate + Iminoglycine + Thiocarboxy-[sulfur-carrier protein] => 2-[(2R,5Z)-2-Carboxy-4-methylthiazol-5(2H)-ylidene]ethyl phosphate. 1-Deoxy-D-xylulose 5-phosphate + Iminoglycine + Thiocarboxy-[sulfur-carrier protein] <=> 2-[(2R,5Z)-2-Carboxy-4-methylthiazol-5(2H)-ylidene]ethyl phosphate + Sulfur-carrier protein + 2 H2O (R10247, EC 2.8.1.10). Catalysed by thiazole synthase: DWB96_02285.
5) 2-[(2R,5Z)-2-Carboxy-4-methylthiazol-5(2H)-ylidene]ethyl phosphate <=> 2-(2-Carboxy-4-methylthiazol-5-yl)ethyl phosphate (R09977, EC 5.3.99.10). Catalysed by thiazole tautomerase (transcriptional regulator TenI): DWB96_02300.
6) New starting compound: Aminoimidazole ribotide => 4-Amino-2-methyl-5-(phosphooxymethyl)pyrimidine. Reaction R03472. No gene is listed for this step.
7) 4-Amino-2-methyl-5-(phosphooxymethyl)pyrimidine => 4-Amino-5-hydroxymethyl-2-methylpyrimidine diphosphate. Reaction R04509 (thiD), as in step 3 of reaction sequence 1.
8) 4-Amino-5-hydroxymethyl-2-methylpyrimidine diphosphate + 2-(2-Carboxy-4-methylthiazol-5-yl)ethyl phosphate => Thiamin monophosphate. 4-Amino-5-hydroxymethyl-2-methylpyrimidine diphosphate + 2-(2-Carboxy-4-methylthiazol-5-yl)ethyl phosphate <=> Thiamin monophosphate + Diphosphate + CO2 (R10712, EC 2.5.1.3). Catalysed by thiamine-phosphate pyrophosphorylase: DWB96_04215.
9) Thiamin monophosphate => Thiamin diphosphate. Reaction R00617. No gene is listed for this step.

Further reactions
  Thiamin monophosphate => Thiamine. Thiamin monophosphate + H2O <=> Thiamine + Orthophosphate (R02135, EC 3.1.3.1, 3.1.3.100). Catalysed by alkaline phosphatase: DWB96_01470; ribosome biogenesis GTPase / thiamine phosphate phosphatase: rsgA (DWB96_08290).
  Thiamine => Thiamin diphosphate. ATP + Thiamine <=> AMP + Thiamin diphosphate (R00619, EC 2.7.6.2). Catalysed by thiamine pyrophosphokinase: DWB96_08280.
  Thiamin diphosphate => Thiamin monophosphate. Thiamin diphosphate + H2O <=> Thiamin monophosphate + Orthophosphate (R00615, EC 3.6.1.-). Catalysed by ribosome biogenesis GTPase / thiamine phosphate phosphatase: rsgA.
  Thiamin diphosphate => Thiamin triphosphate. Thiamin diphosphate + ADP <=> Thiamin triphosphate + AMP (R11319, EC 2.7.4.3). Catalysed by adenylate kinase: DWB96_03600.
  Thiamine => 4-Amino-5-hydroxymethyl-2-methylpyrimidine + 5-(2-Hydroxyethyl)-4-methylthiazole. Thiamine + H2O <=> 4-Amino-5-hydroxymethyl-2-methylpyrimidine + 5-(2-Hydroxyethyl)-4-methylthiazole + H+ (R02133, EC 3.5.99.2). Catalysed by thiaminase (transcriptional activator TenA): tenA (DWB96_04200).
  N-Formyl-4-amino-5-aminomethyl-2-methylpyrimidine => 4-Amino-5-aminomethyl-2-methylpyrimidine. N-Formyl-4-amino-5-aminomethyl-2-methylpyrimidine + H2O <=> 4-Amino-5-aminomethyl-2-methylpyrimidine + Formate (R11313, EC 3.5.1.-). Catalysed by formylaminopyrimidine deformylase: DWB96_02385.
  4-Amino-5-aminomethyl-2-methylpyrimidine => 4-Amino-5-hydroxymethyl-2-methylpyrimidine. 4-Amino-5-aminomethyl-2-methylpyrimidine + H2O <=> 4-Amino-5-hydroxymethyl-2-methylpyrimidine + Ammonia (R09993, EC 3.5.99.2). Catalysed by thiaminase (transcriptional activator TenA): tenA.
  [Enzyme]-cysteine + L-Cysteine => [Enzyme]-S-sulfanylcysteine. [Enzyme]-cysteine + L-Cysteine <=> [Enzyme]-S-sulfanylcysteine + L-Alanine (R07460, EC 2.8.1.7). Catalysed by cysteine desulfurase: DWB96_05815, DWB96_06225.

Compounds on the reference map, across all species
NAD+; Pyridoxal phosphate; Pyruvate; Glycine; Thiamin diphosphate; L-Tyrosine; L-Cysteine; D-Glyceraldehyde 3-phosphate; Thiamine; Thiamin monophosphate; 4-Amino-5-hydroxymethyl-2-methylpyrimidine; Thiamine acetic acid; Thiamin triphosphate; Aminoimidazole ribotide; 5-(2-Hydroxyethyl)-4-methylthiazole; 4-Methyl-5-(2-phosphooxyethyl)thiazole; 4-Amino-2-methyl-5-(phosphooxymethyl)pyrimidine; 4-Amino-5-hydroxymethyl-2-methylpyrimidine diphosphate; Thiamine aldehyde; 1-Deoxy-D-xylulose 5-phosphate; Iminoglycine; Sulfur-carrier protein; [Enzyme]-cysteine; [Enzyme]-S-sulfanylcysteine; Adenylyl-[sulfur-carrier protein]; Thiocarboxy-[sulfur-carrier protein]; N-Formyl-4-amino-5-aminomethyl-2-methylpyrimidine; 2-[(2R,5Z)-2-Carboxy-4-methylthiazol-5(2H)-ylidene]ethyl phosphate; 2-(2-Carboxy-4-methylthiazol-5-yl)ethyl phosphate; 4-Amino-5-aminomethyl-2-methylpyrimidine; ADP-5-ethyl-4-methylthiazole-2-carboxylate

Name of this pathway: Thiamine metabolism - Staphylococcus caprae
KEGG pathway scar00730
Class: Metabolism > Metabolism of cofactors and vitamins

Modules complete in this genome
  Thiamine salvage pathway, HMP/HET => TMP (M00899)

Related pathways
  Glycolysis / Gluconeogenesis; Purine metabolism; Glycine, serine and threonine metabolism; Cysteine and methionine metabolism; Phenylalanine, tyrosine and tryptophan biosynthesis; Vitamin B6 metabolism
